Organism: Calamus simplicifolius
Source: MapMan bin assignment (PLAZA 5.0)

TRNA deaminase (1):
CALSI_Maker00012182

TAD2-TAD3 tRNA deaminase complex (2):
CALSI_Maker00030422, CALSI_Maker00050550

MapMan bin: RNA processing > RNA modification > adenosine deamination
Identifier: 16.5.1
Parent bin: RNA processing > RNA modification
Child terms with annotated genes: RNA processing > RNA modification > adenosine deamination > tRNA adenosine deaminase (TAD1) (1); RNA processing > RNA modification > adenosine deamination > TAD2-TAD3 tRNA adenosine deaminase complex (2)
